A KEGG organism pathway
Organism: Pseudoduganella plicata (Prokaryotes > Bacteria > Betaproteobacteria > Pseudoduganella)
Projected from a reference pathway through KEGG orthologs, so not all of it need apply to this organism.

## Reaction sequence 1
(1) Uracil <=> 5,6-Dihydrouracil. 5,6-Dihydrouracil + NAD+ <=> Uracil + NADH + H+ (R00977, EC 1.3.1.1). Catalysed by dihydropyrimidine dehydrogenase (NAD+) subunit PreT: E1742_21520; dihydropyrimidine dehydrogenase (NAD+) subunit PreA: preA (E1742_21525).
(2) 5,6-Dihydrouracil <=> 3-Ureidopropionate. 5,6-Dihydrouracil + H2O <=> 3-Ureidopropionate (R02269, EC 3.5.2.2). Catalysed by dihydropyrimidinase: hydA (E1742_21535).
(3) 3-Ureidopropionate => beta-Alanine. 3-Ureidopropionate + H2O <=> beta-Alanine + CO2 + Ammonia (R00905, EC 3.5.1.6). Catalysed by beta-ureidopropionase / N-carbamoyl-L-amino-acid hydrolase: E1742_21540, E1742_21555.
(4) New starting compound: Thymine <=> (R)-5,6-Dihydrothymine. (R)-5,6-Dihydrothymine + NAD+ <=> Thymine + NADH + H+ (R11026, EC 1.3.1.1). Catalysed by dihydropyrimidine dehydrogenase (NAD+) subunit PreT: E1742_21520; dihydropyrimidine dehydrogenase (NAD+) subunit PreA: preA.
(5) (R)-5,6-Dihydrothymine <=> (R)-3-Ureidoisobutyrate. (R)-5,6-Dihydrothymine + H2O <=> (R)-3-Ureidoisobutyrate (R03055, EC 3.5.2.2). Catalysed by dihydropyrimidinase: hydA.
(6) (R)-3-Ureidoisobutyrate => (R)-3-Amino-2-methylpropanoate. (R)-3-Ureidoisobutyrate + H2O <=> (R)-3-Amino-2-methylpropanoate + CO2 + Ammonia (R04666, EC 3.5.1.6). Catalysed by beta-ureidopropionase / N-carbamoyl-L-amino-acid hydrolase: E1742_21540, E1742_21555.

## Reaction sequence 2
(1) UDP => dUDP. dUDP + Thioredoxin disulfide + H2O <=> Thioredoxin + UDP (R02018, EC 1.17.4.1). Catalysed by ribonucleoside-diphosphate reductase alpha chain: E1742_12420; ribonucleoside-diphosphate reductase beta chain: E1742_12370, E1742_12415.
(2) dUDP <=> dUTP. ATP + dUDP <=> ADP + dUTP (R02331, EC 2.7.4.6). Catalysed by nucleoside-diphosphate kinase: E1742_08250.
(3) dUTP => dUMP. dUTP + H2O <=> dUMP + Diphosphate (R02100, EC 3.6.1.23). Catalysed by dUTP diphosphatase: E1742_10190.
(4) dUMP => dTMP. dUMP + 5,10-Methylenetetrahydrofolate <=> Dihydrofolate + dTMP (R02101, EC 2.1.1.45). Catalysed by thymidylate synthase: E1742_02150.
(5) dTMP => dTDP. ATP + dTMP <=> ADP + dTDP (R02094, EC 2.7.4.9). Catalysed by dTMP kinase: E1742_02745.
(6) dTDP <=> dTTP. ATP + dTDP <=> ADP + dTTP (R02093, EC 2.7.4.6). Catalysed by nucleoside-diphosphate kinase: E1742_08250.

## Reaction sequence 3
(1) UMP <=> UDP. ATP + UMP <=> ADP + UDP (R00158, EC 2.7.4.22). Catalysed by uridylate kinase: E1742_04885.
(2) UDP <=> UTP. ATP + UDP <=> ADP + UTP (R00156, EC 2.7.4.6). Catalysed by nucleoside-diphosphate kinase: E1742_08250.
(3) UTP => CTP. ATP + UTP + Ammonia <=> ADP + Orthophosphate + CTP (R00571, EC 6.3.4.2). Catalysed by CTP synthase: E1742_09275. Alternatively: ATP + UTP + L-Glutamine + H2O <=> ADP + Orthophosphate + CTP + L-Glutamate (R00573, EC 6.3.4.2). Catalysed by CTP synthase: E1742_09275.
(4) CTP <=> CDP. ATP + CDP <=> ADP + CTP (R00570, EC 2.7.4.6). Catalysed by nucleoside-diphosphate kinase: E1742_08250.

## Reaction sequence 4
(1) ADP => dADP. dADP + Thioredoxin disulfide + H2O <=> Thioredoxin + ADP (R02017, EC 1.17.4.1). Catalysed by ribonucleoside-diphosphate reductase alpha chain: E1742_12420; ribonucleoside-diphosphate reductase beta chain: E1742_12370, E1742_12415.
(2) dADP => dATP. ATP + dADP <=> ADP + dATP (R01137, EC 2.7.4.6). Catalysed by nucleoside-diphosphate kinase: E1742_08250.
(3) New starting compound: GDP => dGDP. dGDP + Thioredoxin disulfide + H2O <=> GDP + Thioredoxin (R02019, EC 1.17.4.1). Catalysed by ribonucleoside-diphosphate reductase alpha chain: E1742_12420; ribonucleoside-diphosphate reductase beta chain: E1742_12370, E1742_12415.
(4) dGDP => dGTP. ATP + dGDP <=> ADP + dGTP (R01857, EC 2.7.4.6). Catalysed by nucleoside-diphosphate kinase: E1742_08250.
(5) New starting compound: CDP => dCDP. dCDP + Thioredoxin disulfide + H2O <=> Thioredoxin + CDP (R02024, EC 1.17.4.1). Catalysed by ribonucleoside-diphosphate reductase alpha chain: E1742_12420; ribonucleoside-diphosphate reductase beta chain: E1742_12370, E1742_12415.
(6) dCDP <=> dCTP. ATP + dCDP <=> ADP + dCTP (R02326, EC 2.7.4.6). Catalysed by nucleoside-diphosphate kinase: E1742_08250.
(7) New starting compound: UDP => dUDP. Reaction R02018 (E1742_12420, E1742_12370, E1742_12415), as in step 1 of reaction sequence 2.
(8) dUDP <=> dUTP. Reaction R02331 (E1742_08250), as in step 2 of reaction sequence 2.

## Reaction sequence 5
(1) L-Glutamine => Carbamoyl phosphate. 2 ATP + L-Glutamine + HCO3- + H2O <=> 2 ADP + Orthophosphate + L-Glutamate + Carbamoyl phosphate (R00575, EC 6.3.5.5). Catalysed by carbamoyl-phosphate synthase large subunit: carB (E1742_25675); carbamoyl-phosphate synthase small subunit: carA (E1742_25670).
(2) Carbamoyl phosphate => N-Carbamoyl-L-aspartate. Carbamoyl phosphate + L-Aspartate <=> Orthophosphate + N-Carbamoyl-L-aspartate (R01397, EC 2.1.3.2). Catalysed by aspartate carbamoyltransferase catalytic subunit: E1742_12100.
(3) N-Carbamoyl-L-aspartate <=> (S)-Dihydroorotate. (S)-Dihydroorotate + H2O <=> N-Carbamoyl-L-aspartate (R01993, EC 3.5.2.3). Catalysed by dihydroorotase: E1742_12095, pyrC (E1742_14695).
(4) (S)-Dihydroorotate <=> Orotate. (S)-Dihydroorotate + Quinone <=> Orotate + Hydroquinone (R01868, EC 1.3.5.2). Catalysed by dihydroorotate dehydrogenase: E1742_10245.
(5) Orotate + 5-Phospho-alpha-D-ribose 1-diphosphate <=> Orotidine 5'-phosphate. Orotidine 5'-phosphate + Diphosphate <=> Orotate + 5-Phospho-alpha-D-ribose 1-diphosphate (R01870, EC 2.4.2.10). Catalysed by orotate phosphoribosyltransferase: pyrE (E1742_20030).
(6) Orotidine 5'-phosphate => UMP. Orotidine 5'-phosphate <=> UMP + CO2 (R00965, EC 4.1.1.23). Catalysed by orotidine-5'-phosphate decarboxylase: pyrF (E1742_22425).

## Further reactions
* 3-Oxopropanoate => 3-Hydroxypropanoate. 3-Hydroxypropanoate + NADP+ <=> 3-Oxopropanoate + NADPH + H+ (R09289, EC 1.1.1.-). Catalysed by 3-hydroxy acid dehydrogenase / malonic semialdehyde reductase: E1742_24220.
* Uracil => UMP. UMP + Diphosphate <=> Uracil + 5-Phospho-alpha-D-ribose 1-diphosphate (R00966, EC 2.4.2.9). Catalysed by uracil phosphoribosyltransferase: E1742_02250; pyrimidine operon attenuation protein / uracil phosphoribosyltransferase: pyrR (E1742_12105).
* UMP => Uridine. UMP + H2O <=> Uridine + Orthophosphate (R00963, EC 3.1.3.5). Catalysed by 5'-nucleotidase: E1742_01730, E1742_21350; 5'/3'-nucleotidase: surE (E1742_08285).
* Uridine => UMP. ATP + Uridine <=> ADP + UMP (R00964, EC 2.7.1.48). Catalysed by uridine kinase: E1742_24870.
* Uracil <=> Pseudouridine 5'-phosphate. Uracil + D-Ribose 5-phosphate <=> Pseudouridine 5'-phosphate + H2O (R01055, EC 4.2.1.70). Catalysed by pseudouridylate synthase: E1742_21425.
* UMP => Uracil. UMP + H2O <=> Uracil + D-Ribose 5-phosphate (R12955, EC 3.2.2.10). Catalysed by pyrimidine/purine-5'-nucleotide nucleosidase: E1742_01855.
* Uridine => UMP. UTP + Uridine <=> UDP + UMP (R00967). Catalysed by uridine kinase: E1742_24870.
* Uridine => UMP. GTP + Uridine <=> GDP + UMP (R00968, EC 2.7.1.48). Catalysed by uridine kinase: E1742_24870.
* Uridine => UMP. ITP + Uridine <=> IDP + UMP (R00970). Catalysed by uridine kinase: E1742_24870.
* Uridine => UMP. dGTP + Uridine <=> dGDP + UMP (R01880). Catalysed by uridine kinase: E1742_24870.
* Uridine => UMP. dTTP + Uridine <=> dTDP + UMP (R02097). Catalysed by uridine kinase: E1742_24870.
* Uridine => UMP. dCTP + Uridine <=> dCDP + UMP (R02327). Catalysed by uridine kinase: E1742_24870.
* Uridine => UMP. dUTP + Uridine <=> dUDP + UMP (R02332). Catalysed by uridine kinase: E1742_24870.
* dUMP => dUDP. ATP + dUMP <=> ADP + dUDP (R02098, EC 2.7.4.9). Catalysed by dTMP kinase: E1742_02745.
* dUMP => Deoxyuridine. dUMP + H2O <=> Deoxyuridine + Orthophosphate (R02102, EC 3.1.3.5, 3.1.3.89). Catalysed by 5'-nucleotidase: E1742_01730, E1742_21350; 5'/3'-nucleotidase: surE; 5'-nucleotidase: E1742_05825.
* Deoxyuridine => dUMP. ATP + Deoxyuridine <=> ADP + dUMP (R02099, EC 2.7.1.21). Catalysed by thymidine kinase: E1742_01230.
* Deoxyuridine <=> Uracil. Deoxyuridine + Orthophosphate <=> Uracil + 2-Deoxy-D-ribose 1-phosphate (R02484, EC 2.4.2.4). Catalysed by thymidine phosphorylase: deoA (E1742_21455).
* dTMP => Thymidine. dTMP + H2O <=> Thymidine + Orthophosphate (R01569, EC 3.1.3.5, 3.1.3.89). Catalysed by 5'-nucleotidase: E1742_01730, E1742_21350; 5'/3'-nucleotidase: surE; 5'-nucleotidase: E1742_05825.
* Thymidine => dTMP. ATP + Thymidine <=> ADP + dTMP (R01567, EC 2.7.1.21). Catalysed by thymidine kinase: E1742_01230.
* dTMP => Thymine. dTMP + H2O <=> Thymine + 2-Deoxy-D-ribose 1-phosphate (R12956, EC 3.2.2.10). Catalysed by pyrimidine/purine-5'-nucleotide nucleosidase: E1742_01855.
* Thymidine <=> Thymine + 2-Deoxy-D-ribose 1-phosphate. Thymidine + Orthophosphate <=> Thymine + 2-Deoxy-D-ribose 1-phosphate (R01570, EC 2.4.2.4). Catalysed by thymidine phosphorylase: deoA.
* dTTP => dTMP. dTTP + H2O <=> dTMP + Diphosphate (R11323, EC 3.6.1.-). Catalysed by nucleoside triphosphate pyrophosphatase: E1742_11115.
* UTP => UMP. UTP + H2O <=> UMP + Diphosphate (R00662, EC 3.6.1.-). Catalysed by nucleoside triphosphate pyrophosphatase: E1742_11115; UTP pyrophosphatase: E1742_24860.
* CTP => CMP. CTP + H2O <=> CMP + Diphosphate (R00515, EC 3.6.1.-). Catalysed by nucleoside triphosphate pyrophosphatase: E1742_11115.
* CMP => Cytosine. CMP + H2O <=> Cytosine + D-Ribose 5-phosphate (R00510, EC 3.2.2.10). Catalysed by pyrimidine/purine-5'-nucleotide nucleosidase: E1742_01855.
* Cytosine => Uracil. Cytosine + H2O <=> Uracil + Ammonia (R00974, EC 3.5.4.1). Catalysed by cytosine/creatinine deaminase: E1742_10835.
* Cytidine => CMP. ATP + Cytidine <=> ADP + CMP (R00513, EC 2.7.1.48). Catalysed by uridine kinase: E1742_24870.
* CMP => Cytidine. CMP + H2O <=> Cytidine + Orthophosphate (R00511, EC 3.1.3.5). Catalysed by 5'-nucleotidase: E1742_01730, E1742_21350; 5'/3'-nucleotidase: surE.
* Cytidine => CMP. UTP + Cytidine <=> UDP + CMP (R00516). Catalysed by uridine kinase: E1742_24870.
* CMP <=> CDP. ATP + CMP <=> ADP + CDP (R00512, EC 2.7.4.25). Catalysed by CMP/dCMP kinase: E1742_22955.
* dCTP => dCMP. dCTP + H2O <=> dCMP + Diphosphate (R01668, EC 3.6.1.12). Catalysed by dCTP diphosphatase: E1742_19385.
* dCMP => Deoxycytidine. dCMP + H2O <=> Deoxycytidine + Orthophosphate (R01664, EC 3.1.3.5, 3.1.3.89). Catalysed by 5'-nucleotidase: E1742_01730, E1742_21350; 5'/3'-nucleotidase: surE; 5'-nucleotidase: E1742_05825.
* dCMP <=> dCDP. ATP + dCMP <=> ADP + dCDP (R01665, EC 2.7.4.25). Catalysed by CMP/dCMP kinase: E1742_22955.
* 2'-Deoxy-5-hydroxymethylcytidine-5'-diphosphate => 2'-Deoxy-5-hydroxymethylcytidine-5'-triphosphate. 2'-Deoxy-5-hydroxymethylcytidine-5'-diphosphate + ATP <=> 2'-Deoxy-5-hydroxymethylcytidine-5'-triphosphate + ADP (R00139, EC 2.7.4.6). Catalysed by nucleoside-diphosphate kinase: E1742_08250.
* Deoxycytidine => Deoxyuridine. Deoxycytidine + H2O <=> Deoxyuridine + Ammonia (R02485, EC 3.5.4.5). Catalysed by cytidine deaminase: E1742_21460.
* dCTP => dUTP. dCTP + H2O <=> dUTP + Ammonia (R02325, EC 3.5.4.13). Catalysed by dCTP deaminase: E1742_02040.
* Cytidine => CMP. GTP + Cytidine <=> GDP + CMP (R00517, EC 2.7.1.48). Catalysed by uridine kinase: E1742_24870.
* Cytidine => CMP. dATP + Cytidine <=> dADP + CMP (R01548). Catalysed by uridine kinase: E1742_24870.
* Cytidine => Uridine. Cytidine + H2O <=> Uridine + Ammonia (R01878, EC 3.5.4.5). Catalysed by cytidine deaminase: E1742_21460.
* Cytidine => CMP. dGTP + Cytidine <=> dGDP + CMP (R02091). Catalysed by uridine kinase: E1742_24870.
* Cytidine => CMP. dCTP + Cytidine <=> dCDP + CMP (R02371). Catalysed by uridine kinase: E1742_24870.
* Cytidine => CMP. dUTP + Cytidine <=> dUDP + CMP (R02372). Catalysed by uridine kinase: E1742_24870.
* 5-Methylcytosine => Thymine. 5-Methylcytosine + H2O <=> Thymine + Ammonia (R01411, EC 3.5.4.1). Catalysed by cytosine/creatinine deaminase: E1742_10835.
* 2',3'-Cyclic UMP => 3'-UMP. 2',3'-Cyclic UMP + H2O <=> 3'-UMP (R03538, EC 3.1.4.16). Catalysed by 2',3'-cyclic-nucleotide 2'-phosphodiesterase / 3'-nucleotidase: E1742_09320.
* 3'-UMP => Uridine. 3'-UMP + H2O <=> Uridine + Orthophosphate (R01877, EC 3.1.3.6). Catalysed by 2',3'-cyclic-nucleotide 2'-phosphodiesterase / 3'-nucleotidase: E1742_09320; 5'/3'-nucleotidase: surE.
* 2',3'-Cyclic CMP => 3'-CMP. 2',3'-Cyclic CMP + H2O <=> 3'-CMP (R03929, EC 3.1.4.16). Catalysed by 2',3'-cyclic-nucleotide 2'-phosphodiesterase / 3'-nucleotidase: E1742_09320.
* 3'-CMP => Cytidine. 3'-CMP + H2O <=> Cytidine + Orthophosphate (R02370, EC 3.1.3.6). Catalysed by 2',3'-cyclic-nucleotide 2'-phosphodiesterase / 3'-nucleotidase: E1742_09320; 5'/3'-nucleotidase: surE.

The pathway described above: Pyrimidine metabolism - Pseudoduganella plicata
KEGG pathway mpli00240
Class: Metabolism > Nucleotide metabolism

## Modules complete in this genome
* Pyrimidine degradation, uracil => beta-alanine, thymine => 3-aminoisobutanoate (M00046)
* Pyrimidine ribonucleotide biosynthesis, UMP => UDP/UTP,CDP/CTP (M00052)
* Deoxyribonucleotide biosynthesis, ADP/GDP/CDP/UDP => dATP/dGTP/dCTP/dUTP (M00053)
* Pyrimidine deoxyribonucleotide biosynthesis, UDP => dTTP (M00938)
